Organism: Gasterosteus aculeatus aculeatus. Proteins placed by automatic annotation (unreviewed entries).

Sub-pathway: D-fructose 6-phosphate from N-acetylneuraminate
Step 4 of 5: N-acetylglucosamine-6-phosphate deacetylase (EC 3.5.1.25). Genes: ENSGACG00000014872.2 (G3PPV3)
  N-acetyl-D-glucosamine 6-phosphate + H2O = D-glucosamine 6-phosphate + acetate [RHEA:22936]

Not placed at a step:
Member: N-acylglucosamine 2-epimerase (EC 5.1.3.8). Genes: ENSGACG00000001234.2 (G3N8H0)
  an N-acyl-D-glucosamine = an N-acyl-D-mannosamine [RHEA:19033]

Pathway: N-acetylneuraminate degradation (amino-sugar metabolism) in Gasterosteus aculeatus aculeatus.
